Menaquinone biosynthesis in Sphingobacterium gobiense

Class: Quinol/quinone metabolism. Proteins placed by automatic annotation (unreviewed entries).

Sub-pathway: menaquinol from 1,4-dihydroxy-2-naphthoate
Step 2 of 2: demethylmenaquinone methyltransferase (EC 2.1.1.163). Genes: menG (C5749_06890, A0A2S9JUK7)
  a 2-demethylmenaquinol + S-adenosyl-L-methionine = a menaquinol + S-adenosyl-L-homocysteine + H(+) [RHEA:42640]

Not placed at a step:
Member: futalosine hydrolase (EC 3.2.2.26). Genes: mqnB (C5749_09570, A0A2S9JKW7)
  futalosine + H2O = dehypoxanthine futalosine + hypoxanthine [RHEA:25904]
Member: 5,8-dihydroxy-2-naphthoate synthase (EC 4.1.99.29). Genes: mqnD (C5749_09810, A0A2S9JKX6)
  cyclic dehypoxanthinylfutalosinate = 1,4-dihydroxy-6-naphthoate + dihydroxyacetone [RHEA:33087]
Member: chorismate dehydratase (EC 4.2.1.151). Genes: mqnA (C5749_02400, A0A2S9JS63)
  chorismate = 3-[(1-carboxyvinyl)-oxy]benzoate + H2O [RHEA:40051]
